A KEGG organism pathway
Organism: Aedes albopictus (Asian tiger mosquito) (Eukaryotes > Animals > Insects > Diptera)
Projected from a reference pathway through KEGG orthologs, so not all of it need apply to this organism.

## Reactions
- L-Asparaginyl-tRNA(Asn) => L-Aspartyl-tRNA(Asn). L-Asparaginyl-tRNA(Asn) + L-Glutamate + Orthophosphate + ADP <=> L-Aspartyl-tRNA(Asn) + L-Glutamine + ATP + H2O (R04212, EC 6.3.5.6). Catalysed by aspartyl-tRNA(Asn)/glutamyl-tRNA(Gln) amidotransferase subunit A: GatA (109398981), 109425533, 115259597; aspartyl-tRNA(Asn)/glutamyl-tRNA(Gln) amidotransferase subunit B: GatB (109399942); aspartyl-tRNA(Asn)/glutamyl-tRNA(Gln) amidotransferase subunit C: GatC (109408951).
- Glutaminyl-tRNA => L-Glutamyl-tRNA(Gln). Glutaminyl-tRNA + L-Glutamate + Orthophosphate + ADP <=> L-Glutamyl-tRNA(Gln) + L-Glutamine + ATP + H2O (R03905, EC 6.3.5.7). Catalysed by aspartyl-tRNA(Asn)/glutamyl-tRNA(Gln) amidotransferase subunit A: GatA, 109425533, 115259597; aspartyl-tRNA(Asn)/glutamyl-tRNA(Gln) amidotransferase subunit B: GatB; aspartyl-tRNA(Asn)/glutamyl-tRNA(Gln) amidotransferase subunit C: GatC.
- L-Proline => L-Prolyl-tRNA(Pro). ATP + L-Proline + tRNA(Pro) <=> AMP + Diphosphate + L-Prolyl-tRNA(Pro) (R03661, EC 6.1.1.15). Catalysed by bifunctional glutamyl/prolyl-tRNA synthetase: 109430369, GluProRS (109432116).
- L-Glutamate => L-Glutamyl-tRNA(Glu). tRNA(Glu) + L-Glutamate + ATP <=> L-Glutamyl-tRNA(Glu) + Diphosphate + AMP (R05578, EC 6.1.1.17). Catalysed by glutamyl-tRNA synthetase: 109399344, 109433361, GluRS-m (115268809); bifunctional glutamyl/prolyl-tRNA synthetase: 109430369, GluProRS.

## Other genes on the map
- KEG16_t12 (64986831): tRNA-Ala [K14218]
- KEG16_t11 (64986848): tRNA-Arg [K14219]
- KEG16_t13 (64986832): tRNA-Asn [K14220]
- KEG16_t05 (64986828): tRNA-Cys [K14222]
- KEG16_t02 (64986826): tRNA-Gln [K14223]
- KEG16_t15 (64986834): tRNA-Glu [K14224]
- KEG16_t10 (64986847): tRNA-Gly [K14225]
- KEG16_t17 (64986840): tRNA-His [K14226]
- KEG16_t01 (64986849): tRNA-Ile [K14227]
- KEG16_t21 (64986843): tRNA-Leu [K14228]
- KEG16_t07 (64986845): tRNA-Leu [K14228]
- KEG16_t08 (64986846): tRNA-Lys [K14229]
- KEG16_t03 (64986827): tRNA-Met [K14230]
- KEG16_t16 (64986835): tRNA-Phe [K14231]
- KEG16_t19 (64986836): tRNA-Pro [K14232]
- KEG16_t14 (64986833): tRNA-Ser [K14233]
- KEG16_t20 (64986842): tRNA-Ser [K14233]
- KEG16_t18 (64986841): tRNA-Thr [K14234]
- KEG16_t04 (64986844): tRNA-Trp [K14235]
- KEG16_t06 (64986829): tRNA-Tyr [K14236]
- KEG16_t22 (64986838): tRNA-Val [K14237]

Name of this pathway: Aminoacyl-tRNA biosynthesis - Aedes albopictus (Asian tiger mosquito)
KEGG pathway aalb00970
Class: Genetic Information Processing > Translation
